Cell Envelope Biosynthesis in Vagococcus lutrae LBD1
Subsystem of EMBL GEMs Vagococcus lutrae LBD1, a genome-scale metabolic model of Vagococcus lutrae LBD1. It holds 90 reactions and 28 genes.
The model file names no subsystems; reactions are grouped by the subsystem or pathway that their identifiers have in BiGG, VMH, KEGG or MetaCyc, so a group may be only a fragment of its pathway.

1. 3-oxoacyl-[acyl-carrier-protein] reductase (n-C4:0) (3OAR40), EC 1.1.1.100
   Acetoacetyl-ACP + H+ + NADPH ⇌ (3R)-3-Hydroxyacyl-[acyl-carrier protein] + NADP+  (cytosol)
   Genes: WP_023605429.1 or WP_023605858.1 or WP_023605930.1

2. 3-hydroxyacyl-[acyl-carrier-protein] dehydratase (n-C4:0) (3HAD40), EC 4.2.1.58
   (3R)-3-Hydroxyacyl-[acyl-carrier protein] → But-2-enoyl-[acyl-carrier protein] + H2O  (cytosol)
   Genes: fabZ

3. Enoyl-[acyl-carrier-protein] reductase (NADH) (n-C4:0) (EAR40x), EC 2.3.1.-
   But-2-enoyl-[acyl-carrier protein] + H+ + NADH → Butyryl-ACP (n-C4:0ACP) + NAD+  (cytosol)
   Genes: WP_051352982.1

4. 3-oxoacyl-[acyl-carrier-protein] synthase (n-C6:0) (3OAS60), EC 2.3.1.86
   Butyryl-ACP (n-C4:0ACP) + H+ + Malonyl-[acyl-carrier protein] → 3-Oxohexanoyl-[acyl-carrier protein] + Acyl carrier protein + CO2  (cytosol)
   Genes: WP_023605428.1 or WP_023605433.1

5. 3-oxoacyl-[acyl-carrier-protein] reductase (n-C6:0) (3OAR60), EC 2.3.1.86
   3-Oxohexanoyl-[acyl-carrier protein] + H+ + NADPH ⇌ (R)-3-Hydroxyhexanoyl-[acyl-carrier protein] + NADP+  (cytosol)
   Genes: WP_023605429.1 or WP_023605858.1 or WP_023605930.1

6. 3-hydroxyacyl-[acyl-carrier-protein] dehydratase (n-C6:0) (3HAD60), EC 4.2.1.59
   (R)-3-Hydroxyhexanoyl-[acyl-carrier protein] → H2O + Trans-Hex-2-enoyl-[acyl-carrier protein]  (cytosol)
   Genes: fabZ

7. Enoyl-[acyl-carrier-protein] reductase (NADH) (n-C6:0) (EAR60x), EC 2.3.1.-
   H+ + NADH + Trans-Hex-2-enoyl-[acyl-carrier protein] → Hexanoyl-ACP (n-C6:0ACP) + NAD+  (cytosol)
   Genes: WP_051352982.1

8. 3-oxoacyl-[acyl-carrier-protein] synthase (n-C8:0) (3OAS80), EC 2.3.1.86
   H+ + Hexanoyl-ACP (n-C6:0ACP) + Malonyl-[acyl-carrier protein] → 3-Oxooctanoyl-[acyl-carrier protein] + Acyl carrier protein + CO2  (cytosol)
   Genes: WP_023605428.1 or WP_023605433.1

9. 3-oxoacyl-[acyl-carrier-protein] reductase (n-C8:0) (3OAR80), EC 2.3.1.86
   3-Oxooctanoyl-[acyl-carrier protein] + H+ + NADPH ⇌ (R)-3-Hydroxyoctanoyl-[acyl-carrier protein] + NADP+  (cytosol)
   Genes: WP_023605429.1 or WP_023605858.1 or WP_023605930.1

10. 3-hydroxyacyl-[acyl-carrier-protein] dehydratase (n-C8:0) (3HAD80), EC 4.2.1.59
   (R)-3-Hydroxyoctanoyl-[acyl-carrier protein] → H2O + Trans-Oct-2-enoyl-[acyl-carrier protein]  (cytosol)
   Genes: fabZ

11. Enoyl-[acyl-carrier-protein] reductase (NADH) (n-C8:0) (EAR80x), EC 2.3.1.-
   H+ + NADH + Trans-Oct-2-enoyl-[acyl-carrier protein] → NAD+ + Octanoyl-ACP (n-C8:0ACP)  (cytosol)
   Genes: WP_051352982.1

12. 3-oxoacyl-[acyl-carrier-protein] synthase (n-C10:0) (3OAS100), EC 2.3.1.86
   H+ + Malonyl-[acyl-carrier protein] + Octanoyl-ACP (n-C8:0ACP) → 3-Oxodecanoyl-[acyl-carrier protein] + Acyl carrier protein + CO2  (cytosol)
   Genes: WP_023605428.1 or WP_023605433.1

13. 3-oxoacyl-[acyl-carrier-protein] reductase (n-C10:0) (3OAR100), EC 2.3.1.86
   3-Oxodecanoyl-[acyl-carrier protein] + H+ + NADPH ⇌ (R)-3-Hydroxydecanoyl-[acyl-carrier protein] + NADP+  (cytosol)
   Genes: WP_023605429.1 or WP_023605858.1 or WP_023605930.1

14. 3-hydroxyacyl-[acyl-carrier-protein] dehydratase (n-C10:0) (3HAD100), EC 4.2.1.59
   (R)-3-Hydroxydecanoyl-[acyl-carrier protein] → H2O + Trans-Dec-2-enoyl-[acyl-carrier protein]  (cytosol)
   Genes: fabZ

15. Enoyl-[acyl-carrier-protein] reductase (NADH) (n-C10:0) (EAR100x), EC 2.3.1.-
   H+ + NADH + Trans-Dec-2-enoyl-[acyl-carrier protein] → Decanoyl-ACP (n-C10:0ACP) + NAD+  (cytosol)
   Genes: WP_051352982.1

16. 3-oxoacyl-[acyl-carrier-protein] synthase (n-C12:0) (3OAS120), EC 2.3.1.86
   Decanoyl-ACP (n-C10:0ACP) + H+ + Malonyl-[acyl-carrier protein] → 3-Oxododecanoyl-[acyl-carrier protein] + Acyl carrier protein + CO2  (cytosol)
   Genes: WP_023605428.1 or WP_023605433.1

17. 3-oxoacyl-[acyl-carrier-protein] reductase (n-C12:0) (3OAR120), EC 2.3.1.86
   3-Oxododecanoyl-[acyl-carrier protein] + H+ + NADPH ⇌ (R)-3-Hydroxydodecanoyl-[acyl-carrier protein] + NADP+  (cytosol)
   Genes: WP_023605429.1 or WP_023605858.1 or WP_023605930.1

18. 3-hydroxyacyl-[acyl-carrier-protein] dehydratase (n-C12:0) (3HAD120), EC 4.2.1.59
   (R)-3-Hydroxydodecanoyl-[acyl-carrier protein] → H2O + Trans-Dodec-2-enoyl-[acyl-carrier protein]  (cytosol)
   Genes: fabZ

19. Enoyl-[acyl-carrier-protein] reductase (NADH) (n-C12:0) (EAR120x), EC 2.3.1.-
   H+ + NADH + Trans-Dodec-2-enoyl-[acyl-carrier protein] → Dodecanoyl-ACP (n-C12:0ACP) + NAD+  (cytosol)
   Genes: WP_051352982.1

20. 3-oxoacyl-[acyl-carrier-protein] synthase (n-C14:0) (3OAS140), EC 2.3.1.86
   Dodecanoyl-ACP (n-C12:0ACP) + H+ + Malonyl-[acyl-carrier protein] → 3-Oxotetradecanoyl-[acyl-carrier protein] + Acyl carrier protein + CO2  (cytosol)
   Genes: WP_023605428.1 or WP_023605433.1

21. 3-oxoacyl-[acyl-carrier-protein] reductase (n-C14:0) (3OAR140), EC 2.3.1.86
   3-Oxotetradecanoyl-[acyl-carrier protein] + H+ + NADPH ⇌ (R)-3-Hydroxytetradecanoyl-[acyl-carrier protein] + NADP+  (cytosol)
   Genes: WP_023605429.1 or WP_023605858.1 or WP_023605930.1

22. 3-hydroxyacyl-[acyl-carrier-protein] dehydratase (n-C14:0) (3HAD140), EC 4.2.1.59
   (R)-3-Hydroxytetradecanoyl-[acyl-carrier protein] → H2O + Trans-Tetradec-2-enoyl-[acyl-carrier protein]  (cytosol)
   Genes: fabZ

23. Enoyl-[acyl-carrier-protein] reductase (NADH) (n-C14:0) (EAR140x), EC 2.3.1.-
   H+ + NADH + Trans-Tetradec-2-enoyl-[acyl-carrier protein] → Myristoyl-ACP (n-C14:0ACP) + NAD+  (cytosol)
   Genes: WP_051352982.1

24. 3-oxoacyl-[acyl-carrier-protein] synthase (n-C16:0) (3OAS160), EC 2.3.1.86
   H+ + Malonyl-[acyl-carrier protein] + Myristoyl-ACP (n-C14:0ACP) → 3-Oxohexadecanoyl-[acyl-carrier protein] + Acyl carrier protein + CO2  (cytosol)
   Genes: WP_023605428.1 or WP_023605433.1

25. 3-oxoacyl-[acyl-carrier-protein] reductase (n-C16:0) (3OAR160), EC 2.3.1.86
   3-Oxohexadecanoyl-[acyl-carrier protein] + H+ + NADPH ⇌ R-3-hydroxypalmitoyl-[acyl-carrier protein] + NADP+  (cytosol)
   Genes: WP_023605429.1 or WP_023605858.1 or WP_023605930.1

26. 3-hydroxyacyl-[acyl-carrier-protein] dehydratase (n-C16:0) (3HAD160), EC 4.2.1.59
   R-3-hydroxypalmitoyl-[acyl-carrier protein] → H2O + Trans-Hexadec-2-enoyl-[acyl-carrier protein]  (cytosol)
   Genes: fabZ

27. Enoyl-[acyl-carrier-protein] reductase (NADH) (n-C16:0) (EAR160x), EC 1.3.1.9
   H+ + NADH + Trans-Hexadec-2-enoyl-[acyl-carrier protein] → NAD+ + Palmitoyl-ACP (n-C16:0ACP)  (cytosol)
   Genes: WP_051352982.1

28. 3-oxoacyl-[acyl-carrier-protein] synthase (n-C18:0) (3OAS180), EC 2.3.1.41
   H+ + Malonyl-[acyl-carrier protein] + Palmitoyl-ACP (n-C16:0ACP) → 3-Oxooctadecanoyl-[acyl-carrier protein] + Acyl carrier protein + CO2  (cytosol)
   Genes: WP_023605428.1 or WP_023605433.1

29. 3-oxoacyl-[acyl-carrier-protein] reductase (n-C18:0) (3OAR180), EC 1.1.1.100
   3-Oxooctadecanoyl-[acyl-carrier protein] + H+ + NADPH ⇌ (R)-3-Hydroxyoctadecanoyl-[acyl-carrier protein] + NADP+  (cytosol)
   Genes: WP_023605429.1 or WP_023605858.1 or WP_023605930.1

30. 3-hydroxyacyl-[acyl-carrier-protein] dehydratase (n-C18:0) (3HAD180), EC 4.2.1.61
   (R)-3-Hydroxyoctadecanoyl-[acyl-carrier protein] → H2O + Trans-octadec-2-enoyl-[acyl-carrier protein]  (cytosol)
   Genes: fabZ

31. Enoyl-[acyl-carrier-protein] reductase (NADH) (n-C18:0) (EAR180x), EC 1.3.1.9
   H+ + NADH + Trans-octadec-2-enoyl-[acyl-carrier protein] → NAD+ + Octadecanoyl-ACP (n-C18:0ACP)  (cytosol)
   Genes: WP_051352982.1

32. Acyl-[acyl-carrier-protein] synthetase (n-C14:0) (AACPS1), EC 6.2.1.20
   Acyl carrier protein + ATP + Tetradecanoate (n-C14:0) → AMP + Myristoyl-ACP (n-C14:0ACP) + Diphosphate  (cytosol)

33. Acyl-[acyl-carrier-protein] synthetase  (n-C14:1) (AACPS2), EC 6.2.1.20
   Acyl carrier protein + ATP + Tetradecenoate (n-C14:1) → AMP + Diphosphate + Cis-tetradec-7-enoyl-[acyl-carrier protein] (n-C14:1)  (cytosol)

34. 3-oxoacyl-[acyl-carrier-protein] synthase (n-C16:1) (3OAS161), EC 2.3.1.41
   H+ + Malonyl-[acyl-carrier protein] + Cis-tetradec-7-enoyl-[acyl-carrier protein] (n-C14:1) → 3-oxo-cis-palm-9-eoyl-[acyl-carrier protein] + Acyl carrier protein + CO2  (cytosol)
   Genes: WP_023605428.1 or WP_023605433.1

35. 3-oxoacyl-[acyl-carrier-protein] reductase (n-C16:1) (3OAR161), EC 1.1.1.100
   3-oxo-cis-palm-9-eoyl-[acyl-carrier protein] + H+ + NADPH → (R)-3-hydroxy-cis-palm-9-eoyl-[acyl-carrier protein] + NADP+  (cytosol)
   Genes: WP_023605429.1 or WP_023605858.1 or WP_023605930.1

36. 3-hydroxyacyl-[acyl-carrier-protein] dehydratase (n-C16:1) (3HAD161), EC 4.2.1.61
   (R)-3-hydroxy-cis-palm-9-eoyl-[acyl-carrier protein] → H2O + Trans-3-cis-9-palmitoleoyl-[acyl-carrier protein]  (cytosol)
   Genes: fabZ

37. Enoyl-[acyl-carrier-protein] reductase (NADH) (n-C16:1) (EAR161x), EC 1.3.1.9
   H+ + NADH + Trans-3-cis-9-palmitoleoyl-[acyl-carrier protein] → Cis-hexadec-9-enoyl-[acyl-carrier protein] (n-C16:1) + NAD+  (cytosol)
   Genes: WP_051352982.1

38. 3-oxoacyl-[acyl-carrier-protein] synthase (n-C18:1) (3OAS181), EC 2.3.1.179
   H+ + Cis-hexadec-9-enoyl-[acyl-carrier protein] (n-C16:1) + Malonyl-[acyl-carrier protein] → 3-oxo-cis-vacc-11-enoyl-[acyl-carrier protein] + Acyl carrier protein + CO2  (cytosol)
   Genes: WP_023605428.1 or WP_023605433.1

39. 3-oxoacyl-[acyl-carrier-protein] reductase (n-C18:1) (3OAR181), EC 1.1.1.100
   3-oxo-cis-vacc-11-enoyl-[acyl-carrier protein] + H+ + NADPH → (R)-3-hydroxy-cis-vacc-11-enoyl-[acyl-carrier protein] + NADP+  (cytosol)
   Genes: WP_023605429.1 or WP_023605858.1 or WP_023605930.1

40. 3-hydroxyacyl-[acyl-carrier-protein] dehydratase (n-C18:1) (3HAD181), EC 4.2.1.61
   (R)-3-hydroxy-cis-vacc-11-enoyl-[acyl-carrier protein] → H2O + Trans-3-cis-11-vacceoyl-[acyl-carrier protein]  (cytosol)
   Genes: fabZ

41. Enoyl-[acyl-carrier-protein] reductase (NADH) (n-C18:1) (EAR181x), EC 1.3.1.9
   H+ + NADH + Trans-3-cis-11-vacceoyl-[acyl-carrier protein] → NAD+ + Cis-octadec-11-enoyl-[acyl-carrier protein] (n-C18:1)  (cytosol)
   Genes: WP_051352982.1

42. Acyl-[acyl-carrier-protein] synthetase  (n-C16:0) (AACPS3), EC 6.2.1.20
   Acyl carrier protein + ATP + Hexadecanoate (n-C16:0) → AMP + Palmitoyl-ACP (n-C16:0ACP) + Diphosphate  (cytosol)

43. Acyl-[acyl-carrier-protein] synthetase  (n-C16:1) (AACPS4)
   Acyl carrier protein + ATP + Hexadecenoate (n-C16:1) → AMP + Cis-hexadec-9-enoyl-[acyl-carrier protein] (n-C16:1) + Diphosphate  (cytosol)

44. Acyl-[acyl-carrier-protein] synthetase  (n-C18:1) (AACPS5)
   Acyl carrier protein + ATP + Octadecenoate (n-C18:1) → AMP + Cis-octadec-11-enoyl-[acyl-carrier protein] (n-C18:1) + Diphosphate  (cytosol)

45. Acyl-[acyl-carrier-protein] synthetase  (n-C18:0) (AACPS6), EC 6.2.1.20
   Acyl carrier protein + ATP + Octadecanoate (n-C18:0) → AMP + Octadecanoyl-ACP (n-C18:0ACP) + Diphosphate  (cytosol)

46. Acyl-[acyl-carrier-protein] synthetase  (n-C12:0) (AACPS7), EC 6.2.1.
   Acyl carrier protein + ATP + Dodecanoate (n-C12:0) → AMP + Dodecanoyl-ACP (n-C12:0ACP) + Diphosphate  (cytosol)

47. Trans-2-decenoyl-ACP isomerase (T2DECAI)
   Trans-Dec-2-enoyl-[acyl-carrier protein] ⇌ Cis-dec-3-enoyl-[acyl-carrier protein] (n-C10:1)  (cytosol)

48. 3-oxoacyl-[acyl-carrier-protein] synthase (n-C12:1) (3OAS121), EC 2.3.1.41
   Cis-dec-3-enoyl-[acyl-carrier protein] (n-C10:1) + H+ + Malonyl-[acyl-carrier protein] → 3-oxo-cis-dodec-5-enoyl-[acyl-carrier protein] + Acyl carrier protein + CO2  (cytosol)
   Genes: WP_023605428.1 or WP_023605433.1

49. 3-oxoacyl-[acyl-carrier-protein] reductase (n-C12:1) (3OAR121), EC 1.1.1.100
   3-oxo-cis-dodec-5-enoyl-[acyl-carrier protein] + H+ + NADPH → (R)-3-hydroxy-cis-dodec-5-enoyl-[acyl-carrier protein] + NADP+  (cytosol)
   Genes: WP_023605429.1 or WP_023605858.1 or WP_023605930.1

50. 3-hydroxyacyl-[acyl-carrier-protein] dehydratase (n-C12:1) (3HAD121), EC 4.2.1.61
   (R)-3-hydroxy-cis-dodec-5-enoyl-[acyl-carrier protein] → H2O + Trans-3-cis-5-dodecenoyl-[acyl-carrier protein]  (cytosol)
   Genes: fabZ

51. Enoyl-[acyl-carrier-protein] reductase (NADH) (n-C12:1) (EAR121x), EC 1.3.1.9
   H+ + NADH + Trans-3-cis-5-dodecenoyl-[acyl-carrier protein] → Cis-dodec-5-enoyl-[acyl-carrier protein] (n-C12:1) + NAD+  (cytosol)
   Genes: WP_051352982.1

52. 3-oxoacyl-[acyl-carrier-protein] synthase (n-C14:1) (3OAS141), EC 2.3.1.41
   Cis-dodec-5-enoyl-[acyl-carrier protein] (n-C12:1) + H+ + Malonyl-[acyl-carrier protein] → 3-oxo-cis-myristol-7-eoyl-[acyl-carrier protein] + Acyl carrier protein + CO2  (cytosol)
   Genes: WP_023605428.1 or WP_023605433.1

53. 3-oxoacyl-[acyl-carrier-protein] reductase (n-C14:1) (3OAR141), EC 1.1.1.100
   3-oxo-cis-myristol-7-eoyl-[acyl-carrier protein] + H+ + NADPH → (R)-3-hydroxy-cis-myristol-7-eoyl-[acyl-carrier protein] + NADP+  (cytosol)
   Genes: WP_023605429.1 or WP_023605858.1 or WP_023605930.1

54. 3-hydroxyacyl-[acyl-carrier-protein] dehydratase (n-C14:1) (3HAD141), EC 4.2.1.61
   (R)-3-hydroxy-cis-myristol-7-eoyl-[acyl-carrier protein] → H2O + Trans-3-cis-7-myristoleoyl-[acyl-carrier protein]  (cytosol)
   Genes: fabZ

55. Enoyl-[acyl-carrier-protein] reductase (NADH) (n-C14:1) (EAR141x), EC 1.3.1.9
   H+ + NADH + Trans-3-cis-7-myristoleoyl-[acyl-carrier protein] → NAD+ + Cis-tetradec-7-enoyl-[acyl-carrier protein] (n-C14:1)  (cytosol)
   Genes: WP_051352982.1

56. Fatty-acyl-ACP hydrolase (FA80ACPHi), EC 3.1.2.21
   H2O + Octanoyl-ACP (n-C8:0ACP) → Acyl carrier protein + H+ + Octanoate (n-C8:0)  (cytosol)

57. D-alanine-D-alanine ligase (reversible) (ALAALAr), EC 6.3.2.4
   2 D-Alanine + ATP ⇌ ADP + D-Alanyl-D-alanine + H+ + Phosphate  (cytosol)
   Genes: WP_023606080.1

58. UDP-N-acetylmuramoyl-L-alanyl-D-glutamyl-meso-2,6-diaminopimeloyl-D-alanyl-D-alanine synthetase (UGMDDS), EC 6.3.2.10
   D-Alanyl-D-alanine + ATP + UDP-N-acetylmuramoyl-L-alanyl-D-gamma-glutamyl-meso-2,6-diaminopimelate → ADP + H+ + Phosphate + UDP-N-acetylmuramoyl-L-alanyl-D-glutamyl-meso-2,6-diaminopimeloyl-D-alanyl-D-alanine  (cytosol)
   Genes: WP_023606081.1

59. Phospho-N-acetylmuramoyl-pentapeptide-transferase (meso-2,6-diaminopimelate) (PAPPT3), EC 2.7.8.13
   Undecaprenyl phosphate + UDP-N-acetylmuramoyl-L-alanyl-D-glutamyl-meso-2,6-diaminopimeloyl-D-alanyl-D-alanine → Undecaprenyl-diphospho-N-acetylmuramoyl-L-alanyl-D-glutamyl-meso-2,6-diaminopimeloyl-D-alanyl-D-alanine + UMP  (cytosol)
   Genes: WP_023606033.1

60. UDP-N-acetylglucosamine-N-acetylmuramyl-(pentapeptide)pyrophosphoryl-undecaprenol N-acetylglucosamine transferase (UAGPT3), EC 2.4.1.227
   UDP-N-acetyl-D-glucosamine + Undecaprenyl-diphospho-N-acetylmuramoyl-L-alanyl-D-glutamyl-meso-2,6-diaminopimeloyl-D-alanyl-D-alanine → H+ + Undecaprenyl-diphospho-N-acetylmuramoyl-(N-acetylglucosamine)-L-ala-D-glu-meso-2,6-diaminopimeloyl-D-ala-D-ala + UDP  (cytosol)
   Genes: WP_023606035.1

61. PBP substrate translocator (UAAGMDt)
   Undecaprenyl-diphospho-N-acetylmuramoyl-(N-acetylglucosamine)-L-ala-D-glu-meso-2,6-diaminopimeloyl-D-ala-D-ala [cytosol] ⇌ Undecaprenyl-diphospho-N-acetylmuramoyl-(N-acetylglucosamine)-L-ala-D-glu-meso-2,6-diaminopimeloyl-D-ala-D-ala [extracellular space]

62. Murein polymerizing transglycosylase 2 (three linked units) (MPTG2ex)
   Two linked disacharide pentapeptide murein units (uncrosslinked, middle of chain) + Undecaprenyl-diphospho-N-acetylmuramoyl-(N-acetylglucosamine)-L-ala-D-glu-meso-2,6-diaminopimeloyl-D-ala-D-ala → H+ + Three linked disacharide pentapeptide murein units (uncrosslinked, middle of chain) + Undecaprenyl diphosphate  (extracellular space)
   Genes: WP_023606487.1

63. Murein crosslinking transpeptidase 1A:(A2pm->D-ala) (periplasm) (MCTP2Aex)
   Three linked disacharide pentapeptide murein units (uncrosslinked, middle of chain) → 2 D-Alanine + Three disacharide linked murein units (pentapeptide crosslinked tetrapeptide (A2pm->D-ala) tetrapeptide corsslinked tetrapeptide (A2pm->D-ala)) (middle of chain)  (extracellular space)
   Genes: WP_023606487.1

64. Murein D,D-carboxypeptidase (murein5px4px4p) (periplasm) (MDDCP2ex), EC 3.4.16.4
   H2O + Three disacharide linked murein units (pentapeptide crosslinked tetrapeptide (A2pm->D-ala) tetrapeptide corsslinked tetrapeptide (A2pm->D-ala)) (middle of chain) → D-Alanine + Three disacharide linked murein units (tetrapeptide crosslinked tetrapeptide (A2pm->D-ala) & tetrapeptide corsslinked tetrapeptide (A2pm->D-ala)) (middle of chain)  (extracellular space)
   Genes: WP_023606004.1

65. Undecaprenyl-diphosphatase (periplasm) (UDCPDPex)
   H2O + Undecaprenyl diphosphate → H+ + Phosphate + Undecaprenyl phosphate  (extracellular space)
   Genes: WP_023606651.1

66. Undecaprenyl phosphate transport (external to cytoplasm) (UDCPPtexi)
   Undecaprenyl phosphate [extracellular space] → Undecaprenyl phosphate [cytosol]

67. Murein polymerizing transglycosylase (MPTGex)
   2 Undecaprenyl-diphospho-N-acetylmuramoyl-(N-acetylglucosamine)-L-ala-D-glu-meso-2,6-diaminopimeloyl-D-ala-D-ala → 2 H+ + Two linked disacharide pentapeptide murein units (uncrosslinked, middle of chain) + 2 Undecaprenyl diphosphate  (extracellular space)
   Genes: WP_023606487.1

68. Murein crosslinking transpeptidase 1A:(A2pm->D-ala) (periplasm) (MCTP1Aex)
   Two linked disacharide pentapeptide murein units (uncrosslinked, middle of chain) → D-Alanine + Two disacharide linked murein units, pentapeptide crosslinked tetrapeptide (A2pm->D-ala) (middle of chain)  (extracellular space)
   Genes: WP_023606487.1

69. Murein D,D-carboxypeptidase (murein5px4p) (periplasm) (MDDCP1ex), EC 3.4.16.4
   H2O + Two disacharide linked murein units, pentapeptide crosslinked tetrapeptide (A2pm->D-ala) (middle of chain) → D-Alanine + Two disacharide linked murein units, tetrapeptide corsslinked tetrapeptide (A2pm->D-ala) (middle of chain)  (extracellular space)
   Genes: WP_023606004.1

70. Murein crosslinking transpeptidase 1B:(A2pm->A2pm) (periplasm) (MCTP1Bex)
   Two linked disacharide pentapeptide murein units (uncrosslinked, middle of chain) → D-Alanyl-D-alanine + Two disacharide linked murein units, pentapeptide corsslinked tripeptide (A2pm->A2pm) (middle of chain)  (extracellular space)
   Genes: WP_023606487.1

71. Murein D,D-carboxypeptidase (murein5p5p) (periplasm) (MDDCP3ex), EC 3.4.16.4
   H2O + Two linked disacharide pentapeptide murein units (uncrosslinked, middle of chain) → D-Alanine + Two linked disacharide pentapeptide and tetrapeptide murein units (uncrosslinked, middle of chain)  (extracellular space)
   Genes: WP_023606004.1

72. Murein D,D-carboxypeptidase (murein5p4p) (periplasm) (MDDCP4ex), EC 3.4.16.4
   H2O + Two linked disacharide pentapeptide and tetrapeptide murein units (uncrosslinked, middle of chain) → D-Alanine + Two linked disacharide tetrapeptide murein units (uncrosslinked, middle of chain)  (extracellular space)
   Genes: WP_023606004.1

73. Ethanolamine ammonia-lyase (ETHAAL), EC 4.3.1.7
   Ethanolamine → Acetaldehyde + Ammonium  (cytosol)

74. Fatty-acid-CoA ligase (tetradecenoate transport via vectoral Co-A coupling) (FACOAL141t2pp)
   ATP [cytosol] + CoA [cytosol] + H+ [periplasm] + Tetradecenoate (n-C14:1) [periplasm] → AMP [cytosol] + H+ [cytosol] + Diphosphate [cytosol] + Tetradecenoyl-CoA (n-C14:1CoA) [cytosol]

75. Fatty-acid-CoA thioesterase (tetradecenoate) (FACOAE141)
   H2O + Tetradecenoyl-CoA (n-C14:1CoA) → CoA + H+ + Tetradecenoate (n-C14:1)  (cytosol)

76. Fatty-acid-CoA ligase (hexadecenoate transport via vectoral Co-A coupling) (FACOAL161t2pp)
   ATP [cytosol] + CoA [cytosol] + H+ [periplasm] + Hexadecenoate (n-C16:1) [periplasm] → AMP [cytosol] + H+ [cytosol] + Hexadecenoyl-CoA (n-C16:1CoA) [cytosol] + Diphosphate [cytosol]

77. Fatty-acid-CoA thioesterase (hexadecenoate) (FACOAE161)
   H2O + Hexadecenoyl-CoA (n-C16:1CoA) → CoA + H+ + Hexadecenoate (n-C16:1)  (cytosol)
   Genes: M2919_RS04465

78. Glucosamine-1-phosphate N-acetyltransferase (G1PACT), EC 2.3.1.157
   Acetyl-CoA + D-Glucosamine 1-phosphate → N-Acetyl-D-glucosamine 1-phosphate + CoA + H+  (cytosol)
   Genes: glmU

79. UDP-N-acetylglucosamine diphosphorylase (UAGDP), EC 2.7.7.23
   N-Acetyl-D-glucosamine 1-phosphate + H+ + UTP → Diphosphate + UDP-N-acetyl-D-glucosamine  (cytosol)
   Genes: glmU

80. UDP-N-acetylglucosamine 1-carboxyvinyltransferase (UAGCVT), EC 2.5.1.7
   Phosphoenolpyruvate + UDP-N-acetyl-D-glucosamine → Phosphate + UDP-N-acetyl-3-O-(1-carboxyvinyl)-D-glucosamine  (cytosol)
   Genes: WP_023605714.1 or WP_023606005.1

81. UDP-N-acetylenolpyruvoylglucosamine reductase (UAPGR), EC 1.3.1.98
   H+ + NADPH + UDP-N-acetyl-3-O-(1-carboxyvinyl)-D-glucosamine → NADP+ + UDP-N-acetylmuramate  (cytosol)
   Genes: WP_084207136.1

82. UDP-N-acetylmuramoyl-L-alanine synthetase (UAMAS), EC 6.3.2.8
   L-Alanine + ATP + UDP-N-acetylmuramate → ADP + H+ + Phosphate + UDP-N-acetylmuramoyl-L-alanine  (cytosol)
   Genes: WP_023605624.1

83. UDP-N-acetylmuramoyl-L-alanyl-D-glutamate synthetase (UAMAGS), EC 6.3.2.9
   ATP + D-Glutamate + UDP-N-acetylmuramoyl-L-alanine → ADP + H+ + Phosphate + UDP-N-acetylmuramoyl-L-alanyl-D-glutamate  (cytosol)
   Genes: WP_023606034.1

84. UDP-N-acetylmuramoyl-L-alanyl-D-glutamyl-meso-2,6-diaminopimelate synthetase (UAAGDS), EC 6.3.2.13
   Meso-2,6-Diaminoheptanedioate + ATP + UDP-N-acetylmuramoyl-L-alanyl-D-glutamate → ADP + H+ + Phosphate + UDP-N-acetylmuramoyl-L-alanyl-D-gamma-glutamyl-meso-2,6-diaminopimelate  (cytosol)
   Genes: WP_023606214.1 or WP_023606383.1

85. UTP-glucose-1-phosphate uridylyltransferase (irreversible) (GALUi), EC 2.7.7.9
   D-Glucose 1-phosphate + H+ + UTP → Diphosphate + UDPglucose  (cytosol)
   Genes: WP_038100477.1

86. Glutamine-fructose-6-phosphate transaminase (GF6PTA), EC 2.6.1.16
   D-Fructose 6-phosphate + L-Glutamine → D-Glucosamine 6-phosphate + L-Glutamate  (cytosol)
   Genes: WP_023605384.1

87. Phosphoglucosamine mutase (PGAMT), EC 5.4.2.10
   D-Glucosamine 1-phosphate ⇌ D-Glucosamine 6-phosphate  (cytosol)
   Genes: glmM

88. Glutamate racemase (GLUR), EC 5.1.1.3
   D-Glutamate ⇌ L-Glutamate  (cytosol)
   Genes: WP_023605603.1

89. Murein D,D-carboxypeptidase (murein5p3p) (periplasm) (MDDCP5ex), EC 3.4.16.4
   H2O + Two linked disacharide pentapeptide and tripeptide murein units (uncrosslinked, middle of chain) → D-Alanine + Two linked disacharide tetrapeptide and tripeptide murein units (uncrosslinked, middle of chain)  (extracellular space)
   Genes: WP_023606004.1

90. Myo-inositol 1-phosphatase (MI1PP), EC 3.1.3.25
   H2O + 1D-myo-Inositol 1-phosphate → Myo-Inositol + Phosphate  (cytosol)
   Genes: WP_023606708.1